A KEGG organism pathway
Organism: Nakaseomyces glabratus (Eukaryotes > Fungi > Ascomycetes > Saccharomycetes)
Genes are placed on KEGG's reference pathway by orthology. The organism may not use every step.

Reaction sequence 1
(1) Glycine => 5-Aminolevulinate. Succinyl-CoA + Glycine <=> 5-Aminolevulinate + CoA + CO2 (R00830, EC 2.3.1.37). Catalysed by 5-aminolevulinate synthase: HEM1 (2886690).
(2) 5-Aminolevulinate => Porphobilinogen. 2 5-Aminolevulinate <=> Porphobilinogen + 2 H2O (R00036, EC 4.2.1.24). Catalysed by porphobilinogen synthase: HEM2 (2887248).
(3) Porphobilinogen => Hydroxymethylbilane. 4 Porphobilinogen + H2O <=> Hydroxymethylbilane + 4 Ammonia (R00084, EC 2.5.1.61). Catalysed by hydroxymethylbilane synthase: GVI51_J09515 (2889718).
(4) Hydroxymethylbilane => Uroporphyrinogen III. Hydroxymethylbilane <=> Uroporphyrinogen III + H2O (R03165, EC 4.2.1.75). Catalysed by uroporphyrinogen-III synthase: GVI51_L10945 (2891021).
(5) Uroporphyrinogen III => Coproporphyrinogen III. Uroporphyrinogen III <=> Coproporphyrinogen III + 4 CO2 (R03197, EC 4.1.1.37). Catalysed by uroporphyrinogen decarboxylase: GVI51_H08261 (2888787).
(6) Coproporphyrinogen III => Protoporphyrinogen IX. Coproporphyrinogen III + Oxygen <=> Protoporphyrinogen IX + 2 CO2 + 2 H2O (R03220, EC 1.3.3.3). Catalysed by coproporphyrinogen III oxidase: GVI51_K11935 (2889969).
(7) Protoporphyrinogen IX => Protoporphyrin. Protoporphyrinogen IX + 3 Oxygen <=> Protoporphyrin + 3 Hydrogen peroxide (R03222, EC 1.3.3.4). Catalysed by protoporphyrinogen/coproporphyrinogen III oxidase: GVI51_H09405 (2888612).
(8) Protoporphyrin => Heme. Protoporphyrin + Fe2+ <=> Heme + 2 H+ (R00310, EC 4.98.1.1). Catalysed by protoporphyrin/coproporphyrin ferrochelatase: HEM15 (2890648).

Reaction sequence 2 (genes listed for only part of it)
(1) L-Glutamyl-tRNA(Glu) => (S)-4-Amino-5-oxopentanoate. Reaction R04109. No gene is listed for this step.
(2) (S)-4-Amino-5-oxopentanoate => 5-Aminolevulinate. Reaction R02272. No gene is listed for this step.
(3) 5-Aminolevulinate => Porphobilinogen. Reaction R00036 (HEM2), as in step 2 of reaction sequence 1.
(4) Porphobilinogen => Hydroxymethylbilane. Reaction R00084 (GVI51_J09515), as in step 3 of reaction sequence 1.
(5) Hydroxymethylbilane => Uroporphyrinogen III. Reaction R03165 (GVI51_L10945), as in step 4 of reaction sequence 1.
(6) Uroporphyrinogen III => Precorrin 2. 2 S-Adenosyl-L-methionine + Uroporphyrinogen III <=> 2 S-Adenosyl-L-homocysteine + Precorrin 2 (R03194, EC 2.1.1.107). Catalysed by uroporphyrin-III C-methyltransferase: MET1 (2888133).
(7) Precorrin 2 => Sirohydrochlorin. Precorrin 2 + NAD+ <=> Sirohydrochlorin + NADH + H+ (R03947, EC 1.3.1.76). Catalysed by precorrin-2 dehydrogenase / sirohydrochlorin ferrochelatase: MET8 (2890446).
(8) Sirohydrochlorin => Siroheme. Siroheme + 2 H+ <=> Fe2+ + Sirohydrochlorin (R02864, EC 4.99.1.4). Catalysed by precorrin-2 dehydrogenase / sirohydrochlorin ferrochelatase: MET8.

Reaction sequence 3 (genes listed for only part of it)
(1) L-Glutamyl-tRNA(Glu) => (S)-4-Amino-5-oxopentanoate. Reaction R04109. No gene is listed for this step.
(2) (S)-4-Amino-5-oxopentanoate => 5-Aminolevulinate. Reaction R02272. No gene is listed for this step.
(3) 5-Aminolevulinate => Porphobilinogen. Reaction R00036 (HEM2), as in step 2 of reaction sequence 1.
(4) Porphobilinogen => Hydroxymethylbilane. Reaction R00084 (GVI51_J09515), as in step 3 of reaction sequence 1.
(5) Hydroxymethylbilane => Uroporphyrinogen III. Reaction R03165 (GVI51_L10945), as in step 4 of reaction sequence 1.
(6) Uroporphyrinogen III => Coproporphyrinogen III. Reaction R03197 (GVI51_H08261), as in step 5 of reaction sequence 1.
(7) Coproporphyrinogen III => Coproporphyrin III. Coproporphyrinogen III + 3 Oxygen <=> Coproporphyrin III + 3 Hydrogen peroxide (R04178, EC 1.3.3.15). Catalysed by protoporphyrinogen/coproporphyrinogen III oxidase: GVI51_H09405.
(8) Coproporphyrin III => Fe-coproporphyrin III. Fe-coproporphyrin III + 2 H+ <=> Coproporphyrin III + Fe2+ (R11329, EC 4.99.1.9). Catalysed by protoporphyrin/coproporphyrin ferrochelatase: HEM15.
(9) Fe-coproporphyrin III => Heme. Reaction R11522. No gene is listed for this step.

Further reactions
- L-Glutamate => L-Glutamyl-tRNA(Glu). tRNA(Glu) + L-Glutamate + ATP <=> L-Glutamyl-tRNA(Glu) + Diphosphate + AMP (R05578, EC 6.1.1.17). Catalysed by glutamyl-tRNA synthetase: GVI51_C01727 (2886802), GVI51_F00935 (2887963).
- Uroporphyrinogen I => Coproporphyrinogen I. Uroporphyrinogen I <=> Coproporphyrinogen I + 4 CO2 (R04972, EC 4.1.1.37). Catalysed by uroporphyrinogen decarboxylase: GVI51_H08261.
- Fe2+ => Fe3+. Oxygen + 4 Fe2+ + 4 H+ <=> 4 Fe3+ + 2 H2O (R00078, EC 1.16.3.1). Catalysed by frataxin: YFH1 (2891639).
- Heme => Cytochrome c. Cytochrome c <=> Apocytochrome c + Heme (R02480, EC 4.4.1.17). Catalysed by cytochrome c heme-lyase: GVI51_L05137 (2890783), GVI51_M12001 (2891414).
- Heme => Heme O. Heme + H2O + trans,trans-Farnesyl diphosphate <=> Heme O + Diphosphate (R07411, EC 2.5.1.141). Catalysed by heme o synthase: GVI51_F03377 (2887706).
- Heme O => Heme A. Heme O + H2O + 2 Acceptor <=> Heme A + 2 Reduced acceptor (R07412, EC 1.17.99.9). Catalysed by heme a synthase: GVI51_I06655 (2889071).

Compounds on the reference map, across all species
L-Glutamate; Heme; Glycine; L-Threonine; Cobamide coenzyme; 5-Aminolevulinate; Bilirubin; Biliverdin; Cytochrome c; Cob(II)alamin; Siroheme; Cob(I)alamin; Porphobilinogen; Aquacob(III)alamin; Hydroxymethylbilane; Uroporphyrinogen III; Protoporphyrinogen IX; Hemoglobin; Chlorophyllide; Protoporphyrin; Precorrin 2; Uroporphyrin III; 4,5-Dioxopentanoate; Cyanocobalamin; Protochlorophyllide; L-Glutamyl-tRNA(Glu); Transferrin[Fe(II)]2; Dimethylbenzimidazole; Transferrin[Fe(III)]2; (R)-1-Aminopropan-2-ol; Coproporphyrinogen III; Aminoimidazole ribotide; Magnesium protoporphyrin; (S)-4-Amino-5-oxopentanoate; D-1-Aminopropan-2-ol O-phosphate; Magnesium protoporphyrin monomethyl ester; N1-(5-Phospho-alpha-D-ribosyl)-5,6-dimethylbenzimidazole; Chlorophyll a; Chlorophyll b; Uroporphyrinogen I; Uroporphyrin I; Coproporphyrinogen I; Coproporphyrin I; Coproporphyrin III; Precorrin 3A; Cobyrinate; Cobinamide; alpha-Ribazole; Coenzyme F430; Sirohydrochlorin; Apoferritin; Apotransferrin; Oxyhemoglobin; Myoglobin; Cytochrome a; Catalase; Peroxidase; (3Z)-Phycocyanobilin; Bilirubin beta-diglucuronide; L-Urobilinogen; I-Urobilinogen; D-Urobilinogen; L-Urobilin; Urobilin; D-Urobilin; Pheophytin a; Bacteriopheophytin; (3Z)-Phycoerythrobilin; (3Z)-Phytochromobilin; Precorrin 6Y; Precorrin 6X; Hydrogenobyrinate; Precorrin 3B; Precorrin 4; Precorrin 8X; Precorrin 5; Hydrogenobyrinate a,c diamide; Cob(II)yrinate a,c diamide; Cob(I)yrinate a,c diamide; Adenosyl cobyrinate a,c diamide; Adenosyl cobyrinate hexaamide; Adenosyl cobinamide; Adenosyl cobinamide phosphate; Adenosine-GDP-cobinamide; Bacteriochlorophyll a; Bacteriochlorophyll b; Cobalt-sirohydrochlorin; Cobalt-precorrin 4; Cobalt-precorrin 6; Cobalt-dihydro-precorrin 6; Cobalt-precorrin 8; 15,16-Dihydrobiliverdin; 13(1)-Hydroxy-magnesium-protoporphyrin IX 13-monomethyl ester; 13(1)-Oxo-magnesium-protoporphyrin IX 13-monomethyl ester; Divinylprotochlorophyllide; Divinyl chlorophyllide a; Divinylchlorophyll a; Zn-Bacteriochlorophyll a; L-Threonine O-3-phosphate; Fe2+; Fe3+; Heme A; Heme O; Cobalt-precorrin 5A; Cobalt-precorrin 5B; Cobalt-precorrin 7; 7(1)-Hydroxychlorophyllide a; Chlorophyllide b; Cobalt-factor III; Pheophorbide a; Red chlorophyll catabolite; Pyropheophorbide a; Primary fluorescent chlorophyll catabolite; 7(1)-Hydroxychlorophyll a; 3-Vinylbacteriochlorophyllide a; 3-Hydroxyethylbacteriochlorophyllide a; 3-Hydroxyethylchlorophyllide a; Bacteriochlorophyllide a; Bacteriochlorophyllide b; 8-Ethyl-12-methyl-3-vinylbacteriochlorophyllide d; Bacteriochlorophyllide d; Bacteriochlorophyllide c; Bacteriochlorophyll d; Bacteriochlorophyll c; Ferritin; 5-Oxo-delta-bilirubin; Geranylgeranyl bacteriochlorophyllide a; Fe-coproporphyrin III; 8,12-Diethyl-3-vinylbacteriochlorophyllide d; 12-Ethyl-8-propyl-3-vinylbacteriochlorophyllide d; 12-Ethyl-8-isobutyl-3-vinylbacteriochlorophyllide d; 8-Ethyl-12-methylbacteriochlorophyllide d; 8,12-Diethylbacteriochlorophyllide d; 12-Ethyl-8-propylbacteriochlorophyllide d; 12-Ethyl-8-isobutylbacteriochlorophyllide d; Geranylgeranyl bacteriochlorophyllide b; Nickel-sirohydrochlorin; Nickel-sirohydrochlorin a,c-diamide; 15,17(3)-Seco-F430-17(3)-acid; Bacteriochlorophyllide e; Biliverdin-IX-delta; Biliverdin-IX-beta; 5-Hydroxybenzimidazole; 12,18-Didecarboxysiroheme; Dihydro-heme d1; Heme d1; 5-Methoxybenzimidazole; 5-Methoxy-6-methylbenzimidazole

This pathway is Porphyrin metabolism - Nakaseomyces glabratus.
KEGG pathway cgr00860
Class: Metabolism > Metabolism of cofactors and vitamins

Porphyrins are a group of chemical compounds with the backbone ring structure consisting of four linked pyrrole units. Metal complexes of porphyrins, as well as those of corrinoids with the one-carbon shorter ring structure, play important biological roles. They include iron-containing heme, magnesium-containing chlorophyll, nickel-containing coenzyme F430 and cobalt-containing cobamide (such as vitamin B12 coenzyme) as shown in this map.

Modules complete in this genome
- Heme biosynthesis, animals and fungi, glycine => heme (M00868)

Related pathways
- Purine metabolism; Alanine, aspartate and glutamate metabolism; Glycine, serine and threonine metabolism; Riboflavin metabolism
